Galactose metabolism in Planotetraspora phitsanulokensis

Class: Carbohydrate metabolism. Proteins placed by automatic annotation (unreviewed entries).

Member: galactokinase (EC 2.7.1.6). Genes: galK (Pph01_00390, A0A8J3TYR6)
  alpha-D-galactose + ATP = alpha-D-galactose 1-phosphate + ADP + H(+) [RHEA:13553]
Member: UDP-glucose--hexose-1-phosphate uridylyltransferase (EC 2.7.7.12). Genes: galT (Pph01_54200, A0A8J3XG52)
  alpha-D-galactose 1-phosphate + UDP-alpha-D-glucose = alpha-D-glucose 1-phosphate + UDP-alpha-D-galactose [RHEA:13989]
Member: UDP-glucose 4-epimerase (EC 5.1.3.2). Genes: galE (Pph01_54850, A0A8J3UBB9)
  UDP-alpha-D-glucose = UDP-alpha-D-galactose [RHEA:22168]
